A KEGG organism pathway
Organism: Leifsonia sp. PS1209 (Prokaryotes > Bacteria > Actinomycetota > Leifsonia)
Projected from a reference pathway through KEGG orthologs, so not all of it need apply to this organism.

Reaction sequence 1:
1. Pyruvate + Thiamin diphosphate => 2-(alpha-Hydroxyethyl)thiamine diphosphate. Pyruvate + Thiamin diphosphate <=> 2-(alpha-Hydroxyethyl)thiamine diphosphate + CO2 (R00014, EC 1.2.4.1). Catalysed by pyruvate dehydrogenase E1 component: aceE (HF024_09755).
2. 2-(alpha-Hydroxyethyl)thiamine diphosphate + Enzyme N6-(lipoyl)lysine <=> [Dihydrolipoyllysine-residue acetyltransferase] S-acetyldihydrolipoyllysine + Thiamin diphosphate (R03270, EC 1.2.4.1). Catalysed by pyruvate dehydrogenase E1 component: aceE.
3. [Dihydrolipoyllysine-residue acetyltransferase] S-acetyldihydrolipoyllysine <=> Acetyl-CoA + Enzyme N6-(dihydrolipoyl)lysine. Acetyl-CoA + Enzyme N6-(dihydrolipoyl)lysine <=> CoA + [Dihydrolipoyllysine-residue acetyltransferase] S-acetyldihydrolipoyllysine (R02569, EC 2.3.1.12). Catalysed by pyruvate dehydrogenase E2 component (dihydrolipoyllysine-residue acetyltransferase): sucB (HF024_11275).
- Alternative to steps 1-3: Pyruvate => Acetyl-CoA. Pyruvate + CoA + NAD+ <=> Acetyl-CoA + CO2 + NADH + H+ (R00209, EC 1.2.1.104). Catalysed by pyruvate dehydrogenase E1 component: aceE; dihydrolipoyl dehydrogenase: lpdA (HF024_11270); pyruvate dehydrogenase E2 component (dihydrolipoyllysine-residue acetyltransferase): sucB.
4. Enzyme N6-(dihydrolipoyl)lysine <=> Enzyme N6-(lipoyl)lysine. Enzyme N6-(dihydrolipoyl)lysine + NAD+ <=> Enzyme N6-(lipoyl)lysine + NADH + H+ (R07618, EC 1.8.1.4). Catalysed by dihydrolipoyl dehydrogenase: lpdA.

Reaction sequence 2:
1. Acetyl-CoA <=> Acetyl phosphate. Acetyl-CoA + Orthophosphate <=> CoA + Acetyl phosphate (R00230, EC 2.3.1.8). Catalysed by phosphate acetyltransferase: pta (HF024_04420).
2. Acetyl phosphate <=> Acetate. ATP + Acetate <=> ADP + Acetyl phosphate (R00315, EC 2.7.2.1). Catalysed by acetate kinase: HF024_04425.

Further reactions:
- Oxaloacetate <=> (S)-Malate. (S)-Malate + NAD+ <=> Oxaloacetate + NADH + H+ (R00342, EC 1.1.1.37). Catalysed by malate dehydrogenase: HF024_16600.
- Phosphoenolpyruvate => Pyruvate. ATP + Pyruvate <=> ADP + Phosphoenolpyruvate (R00200, EC 2.7.1.40). Catalysed by pyruvate kinase: pyk (HF024_10600).
- Acetyl phosphate => Acetate. Acetyl phosphate + H2O <=> Acetate + Orthophosphate (R00317, EC 3.6.1.7). Catalysed by acylphosphatase: HF024_13045.
- Acetate <=> Acetyl adenylate. ATP + Acetate <=> Diphosphate + Acetyl adenylate (R00316, EC 6.2.1.1). Catalysed by acetyl-CoA synthetase: acs (HF024_02485), acs (HF024_04590).
- Acetyl adenylate <=> Acetyl-CoA. Acetyl adenylate + CoA <=> AMP + Acetyl-CoA (R00236, EC 6.2.1.1). Catalysed by acetyl-CoA synthetase: acs.
- Acetyl-CoA => Acetoacetyl-CoA. 2 Acetyl-CoA <=> CoA + Acetoacetyl-CoA (R00238, EC 2.3.1.9). Catalysed by acetyl-CoA C-acetyltransferase: HF024_01115, HF024_15300, HF024_16245.
- Pyruvate => Oxaloacetate. ATP + Pyruvate + HCO3- <=> ADP + Orthophosphate + Oxaloacetate (R00344, EC 6.4.1.1). Catalysed by pyruvate carboxylase: HF024_11695.
- Pyruvate => Acetate. Pyruvate + Ubiquinone + H2O <=> Acetate + Ubiquinol + CO2 (R03145, EC 1.2.5.1). Catalysed by pyruvate dehydrogenase (quinone): HF024_04340, poxB (HF024_15260).
- Acetyl-CoA => Malonyl-CoA. ATP + Acetyl-CoA + HCO3- <=> ADP + Orthophosphate + Malonyl-CoA (R00742, EC 6.4.1.2). Catalysed by acetyl-CoA/propionyl-CoA/long-chain acyl-CoA carboxylase, biotin carboxylase, biotin carboxyl carrier protein: HF024_04960.
- Acetyl-CoA => alpha-Isopropylmalate. alpha-Isopropylmalate + CoA <=> Acetyl-CoA + 3-Methyl-2-oxobutanoic acid + H2O (R01213, EC 2.3.3.13). Catalysed by 2-isopropylmalate synthase: leuA (HF024_09550), HF024_13360.
- (R)-Lactate => Pyruvate. (R)-Lactate + Acceptor <=> Pyruvate + Reduced acceptor (R00297, EC 1.1.99.6). Catalysed by D-lactate dehydrogenase: HF024_16400.
- Phosphoenolpyruvate => Pyruvate. Nucleoside triphosphate + Pyruvate <=> NDP + Phosphoenolpyruvate (R02320, EC 2.7.1.40). Catalysed by pyruvate kinase: pyk.
- Oxaloacetate <=> Phosphoenolpyruvate. GTP + Oxaloacetate <=> GDP + Phosphoenolpyruvate + CO2 (R00431, EC 4.1.1.32). Catalysed by phosphoenolpyruvate carboxykinase (GTP): HF024_04725.
- Oxaloacetate <=> Phosphoenolpyruvate. ITP + Oxaloacetate <=> IDP + Phosphoenolpyruvate + CO2 (R00726, EC 4.1.1.32). Catalysed by phosphoenolpyruvate carboxykinase (GTP): HF024_04725.
- (S)-Malate <=> Fumarate. (S)-Malate <=> Fumarate + H2O (R01082, EC 4.2.1.2). Catalysed by fumarate hydratase, class II: HF024_12550.
- (S)-Malate <=> Oxaloacetate. (S)-Malate + FAD <=> Oxaloacetate + FADH2 (R01257, EC 1.1.5.4). Catalysed by malate dehydrogenase (quinone): HF024_04465.
- (S)-Lactate => Pyruvate. (S)-Lactate + 2 Ferricytochrome c <=> Pyruvate + 2 Ferrocytochrome c + 2 H+ (R00196, EC 1.1.2.3). Catalysed by L-lactate dehydrogenase (cytochrome): HF024_03360.
- (S)-Lactate => Acetate. (S)-Lactate + Oxygen <=> Acetate + CO2 + H2O (R00319, EC 1.13.12.4). Catalysed by lactate 2-monooxygenase: HF024_07050.
- Ethanol <=> Acetaldehyde. Ethanol + NADP+ <=> Acetaldehyde + NADPH + H+ (R00746, EC 1.1.1.2). Catalysed by alcohol dehydrogenase (NADP+): HF024_18650.
- Acetaldehyde <=> Acetate. Acetaldehyde + NAD+ + H2O <=> Acetate + NADH + H+ (R00710, EC 1.2.1.3). Catalysed by aldehyde dehydrogenase (NAD+): HF024_07240.
- Ethanol <=> Acetaldehyde. Ethanol + NAD+ <=> Acetaldehyde + NADH + H+ (R00754, EC 1.1.1.1). Catalysed by alcohol dehydrogenase: HF024_06350; alcohol dehydrogenase, propanol-preferring: HF024_07310, HF024_13885, HF024_13935.
- (R)-S-Lactoylglutathione => (R)-Lactate. (R)-S-Lactoylglutathione + H2O <=> Glutathione + (R)-Lactate (R01736, EC 3.1.2.6). Catalysed by hydroxyacylglutathione hydrolase: HF024_14225.

Compounds on the reference map, across all species:
Pyruvate; Acetyl-CoA; Acetate; Oxaloacetate; Succinate; Formate; Thiamin diphosphate; Phosphoenolpyruvate; Malonyl-CoA; Acetaldehyde; Fumarate; (S)-Malate; (S)-Lactate; Acetyl phosphate; (R)-Lactate; Acetoacetyl-CoA; (S)-Lactaldehyde; Ethanol; Methylglyoxal; (R)-Lactaldehyde; (R)-2-Hydroxybutane-1,2,4-tricarboxylate; (R)-2-Ethylmalate; alpha-Isopropylmalate; Acetylenedicarboxylate; (R)-S-Lactoylglutathione; 2-Hydroxyethylenedicarboxylate; 2-(alpha-Hydroxyethyl)thiamine diphosphate; Acetyl adenylate; 2-Propylmalate; Enzyme N6-(lipoyl)lysine; Enzyme N6-(dihydrolipoyl)lysine; [Dihydrolipoyllysine-residue acetyltransferase] S-acetyldihydrolipoyllysine

This pathway is Pyruvate metabolism - Leifsonia sp. PS1209.
KEGG pathway leif00620
Class: Metabolism > Carbohydrate metabolism

Modules complete in this genome:
- Phosphate acetyltransferase-acetate kinase pathway, acetyl-CoA => acetate (M00579)
- Pyruvate oxidation, pyruvate => acetyl-CoA (M00307)

Related pathways:
- Glycolysis / Gluconeogenesis; Citrate cycle (TCA cycle); Fatty acid biosynthesis; Alanine, aspartate and glutamate metabolism; Glycine, serine and threonine metabolism; Valine, leucine and isoleucine biosynthesis; Lysine biosynthesis; Glyoxylate and dicarboxylate metabolism; Propanoate metabolism; Butanoate metabolism; Nicotinate and nicotinamide metabolism
